Protein biosynthesis > translation elongation > eEF5 poly-P/G elongation factor activity > poly-P/G elongation factor (eEF5/eIF5A)
Quercus lobata, MapMan bin assignment (PLAZA 5.0)

Identifier: 17.5.3.1
Parent bin: Protein biosynthesis > translation elongation > eEF5 poly-P/G elongation factor activity

Genes assigned to this bin (6):
- LOC115963603 (eukaryotic translation initiation factor 5A-2)
- LOC115962681 (eukaryotic translation initiation factor 5A-1-like)
- QL03p069981
- QL03p070009
- QL03p070000
- LOC115977253 (eukaryotic translation initiation factor 5A)
